Pathway: RNA polymerase - Paracoccus saliphilus
KEGG pathway psap03020
Organism: Paracoccus saliphilus (Prokaryotes > Bacteria > Alphaproteobacteria > Paracoccus)
Projected from a reference pathway through KEGG orthologs, so not all of it need apply to this organism.
Class: Genetic Information Processing > Transcription

[Genes]
* rpoB (JHX88_15620): DNA-directed RNA polymerase subunit beta [K03043; EC 2.7.7.6]
* rpoC (JHX88_15615): DNA-directed RNA polymerase subunit beta' [K03046; EC 2.7.7.6]
* JHX88_15440: DNA-directed RNA polymerase subunit alpha [K03040; EC 2.7.7.6]
* JHX88_12410: DNA-directed RNA polymerase subunit omega [K03060; EC 2.7.7.6]
